Organism: Macrobrachium nipponense. Proteins placed by automatic annotation (unreviewed entries).

Sub-pathway: malonyl-CoA from acetyl-CoA
Step 1 of 1: biotin carboxylase (EC 6.3.4.14); acetyl-CoA carboxylase (EC 6.4.1.2). Genes: A0A140AZ36
  N(6)-biotinyl-L-lysyl-[protein] + hydrogencarbonate + ATP = N(6)-carboxybiotinyl-L-lysyl-[protein] + ADP + phosphate + H(+) [RHEA:13501]
  hydrogencarbonate + acetyl-CoA + ATP = malonyl-CoA + ADP + phosphate + H(+) [RHEA:11308]

Pathway: malonyl-CoA biosynthesis (lipid metabolism) in Macrobrachium nipponense.
